A KEGG organism pathway
Organism: Cherax quadricarinatus (Australian red claw crayfish) (Eukaryotes > Animals > other Arthropods > Crustaceans)
The steps and any description are KEGG's general ones. This genome's genes are matched to them by orthology.

[Reaction sequence 1]
(1) Glycine => 5-Aminolevulinate. Succinyl-CoA + Glycine <=> 5-Aminolevulinate + CoA + CO2 (R00830, EC 2.3.1.37). Catalysed by 5-aminolevulinate synthase: Alas (128696699).
(2) 5-Aminolevulinate => Porphobilinogen. 2 5-Aminolevulinate <=> Porphobilinogen + 2 H2O (R00036, EC 4.2.1.24). Catalysed by porphobilinogen synthase: Pbgs (128685524).
(3) Porphobilinogen => Hydroxymethylbilane. 4 Porphobilinogen + H2O <=> Hydroxymethylbilane + 4 Ammonia (R00084, EC 2.5.1.61). Catalysed by hydroxymethylbilane synthase: Hmbs (128695934).
(4) Hydroxymethylbilane => Uroporphyrinogen III. Hydroxymethylbilane <=> Uroporphyrinogen III + H2O (R03165, EC 4.2.1.75). Catalysed by uroporphyrinogen-III synthase: 128690052.
(5) Uroporphyrinogen III => Coproporphyrinogen III. Uroporphyrinogen III <=> Coproporphyrinogen III + 4 CO2 (R03197, EC 4.1.1.37). Catalysed by uroporphyrinogen decarboxylase: Urod (138852553).
(6) Coproporphyrinogen III => Protoporphyrinogen IX. Coproporphyrinogen III + Oxygen <=> Protoporphyrinogen IX + 2 CO2 + 2 H2O (R03220, EC 1.3.3.3). Catalysed by coproporphyrinogen III oxidase: Coprox (128698081).
(7) Protoporphyrinogen IX => Protoporphyrin. Protoporphyrinogen IX + 3 Oxygen <=> Protoporphyrin + 3 Hydrogen peroxide (R03222, EC 1.3.3.4). Catalysed by protoporphyrinogen/coproporphyrinogen III oxidase: Ppox (128691767).
(8) Protoporphyrin => Heme. Protoporphyrin + Fe2+ <=> Heme + 2 H+ (R00310, EC 4.98.1.1). Catalysed by protoporphyrin/coproporphyrin ferrochelatase: FeCH (128690248).

[Reaction sequence 2 (genes listed for only part of it)]
(1) L-Glutamyl-tRNA(Glu) => (S)-4-Amino-5-oxopentanoate. Reaction R04109. No gene is listed for this step.
(2) (S)-4-Amino-5-oxopentanoate => 5-Aminolevulinate. Reaction R02272. No gene is listed for this step.
(3) 5-Aminolevulinate => Porphobilinogen. Reaction R00036 (Pbgs), as in step 2 of reaction sequence 1.
(4) Porphobilinogen => Hydroxymethylbilane. Reaction R00084 (Hmbs), as in step 3 of reaction sequence 1.
(5) Hydroxymethylbilane => Uroporphyrinogen III. Reaction R03165 (128690052), as in step 4 of reaction sequence 1.
(6) Uroporphyrinogen III => Coproporphyrinogen III. Reaction R03197 (Urod), as in step 5 of reaction sequence 1.
(7) Coproporphyrinogen III => Coproporphyrin III. Coproporphyrinogen III + 3 Oxygen <=> Coproporphyrin III + 3 Hydrogen peroxide (R04178, EC 1.3.3.15). Catalysed by protoporphyrinogen/coproporphyrinogen III oxidase: Ppox.
(8) Coproporphyrin III => Fe-coproporphyrin III. Fe-coproporphyrin III + 2 H+ <=> Coproporphyrin III + Fe2+ (R11329, EC 4.99.1.9). Catalysed by protoporphyrin/coproporphyrin ferrochelatase: FeCH.
(9) Fe-coproporphyrin III => Heme. Reaction R11522. No gene is listed for this step.

[Further reactions]
- L-Glutamate => L-Glutamyl-tRNA(Glu). tRNA(Glu) + L-Glutamate + ATP <=> L-Glutamyl-tRNA(Glu) + Diphosphate + AMP (R05578, EC 6.1.1.17). Catalysed by glutamyl-tRNA synthetase: GluRS-m (128702973); bifunctional glutamyl/prolyl-tRNA synthetase: GluProRS (128702764).
- Cob(II)yrinate a,c diamide => Adenosyl cobyrinate a,c diamide. 2 ATP + 2 Cob(II)yrinate a,c diamide + [Reduced NADPH---hemoprotein reductase] <=> 2 Triphosphate + 2 Adenosyl cobyrinate a,c diamide + [Oxidized NADPH---hemoprotein reductase] (R12184, EC 2.5.1.17). Catalysed by cob(I)alamin adenosyltransferase: 128686216.
- Cob(I)yrinate a,c diamide => Adenosyl cobyrinate a,c diamide. Cob(I)yrinate a,c diamide + ATP <=> Adenosyl cobyrinate a,c diamide + Triphosphate (R05220, EC 2.5.1.17). Catalysed by cob(I)alamin adenosyltransferase: 128686216.
- Uroporphyrinogen I => Coproporphyrinogen I. Uroporphyrinogen I <=> Coproporphyrinogen I + 4 CO2 (R04972, EC 4.1.1.37). Catalysed by uroporphyrinogen decarboxylase: Urod.
- Chlorophyll a => Chlorophyllide. Chlorophyll a + H2O <=> Chlorophyllide + Phytol (R05618, EC 3.1.1.14). Catalysed by chlorophyllase: 128704775.
- Chlorophyll b => Chlorophyllide b. Chlorophyll b + H2O <=> Chlorophyllide b + Phytol (R09068, EC 3.1.1.14). Catalysed by chlorophyllase: 128704775.
- Heme <=> Biliverdin + Fe2+. Heme + 3 [Reduced NADPH---hemoprotein reductase] + 3 Oxygen <=> Biliverdin + CO + Fe2+ + 3 [Oxidized NADPH---hemoprotein reductase] + 3 H2O (R00311, EC 1.14.14.18). Catalysed by heme oxygenase 2: Ho (128696108).
- Fe2+ => Fe3+. Oxygen + 4 Fe2+ + 4 H+ <=> 4 Fe3+ + 2 H2O (R00078, EC 1.16.3.1). Catalysed by ferritin heavy chain: 128690505, 128696559, 128697508; frataxin: fh (128695410).
- Bilirubin => Bilirubin beta-diglucuronide. 2 UDP-glucuronate + Bilirubin <=> 2 UDP + Bilirubin beta-diglucuronide (R02389, EC 2.4.1.17). Catalysed by glucuronosyltransferase: 128687555, 128687643, 128689808, 128690506, 128690655, 128691070, 128696191, 128700465, 128701838, 128703104, 128703105, 128703106, 128703108, 128703110, 128703112, 128703120, 128703245, 128703246, 128704982, 128704983, 128705258, 128705781.
- Bilirubin beta-diglucuronide => D-Urobilinogen. Bilirubin beta-diglucuronide + 2 H2O + 3 Reduced acceptor <=> D-Urobilinogen + 2 D-Glucuronate + 3 Acceptor (R04979, EC 3.2.1.31). Catalysed by beta-glucuronidase: 128699474, 138852040.
- Heme => Cytochrome c. Cytochrome c <=> Apocytochrome c + Heme (R02480, EC 4.4.1.17). Catalysed by cytochrome c heme-lyase: Cchl (128705575).
- Heme => Heme O. Heme + H2O + trans,trans-Farnesyl diphosphate <=> Heme O + Diphosphate (R07411, EC 2.5.1.141). Catalysed by heme o synthase: Cox10 (128686368).
- Heme O => Heme A. Heme O + H2O + 2 Acceptor <=> Heme A + 2 Reduced acceptor (R07412, EC 1.17.99.9). Catalysed by heme a synthase: 128703422.
- Cob(I)alamin => Cobamide coenzyme. ATP + Cob(I)alamin <=> Triphosphate + Cobamide coenzyme (R01492, EC 2.5.1.17). Catalysed by cob(I)alamin adenosyltransferase: 128686216.
- Cobinamide => Adenosyl cobinamide. ATP + Cobinamide <=> Triphosphate + Adenosyl cobinamide (R07268, EC 2.5.1.17). Catalysed by cob(I)alamin adenosyltransferase: 128686216.

The pathway described above: Porphyrin metabolism - Cherax quadricarinatus (Australian red claw crayfish)
KEGG pathway cqd00860
Class: Metabolism > Metabolism of cofactors and vitamins

[Modules complete in this genome]
- Heme biosynthesis, animals and fungi, glycine => heme (M00868)
